D-ribose degradation in Spiroplasma clarkii

Class: Carbohydrate metabolism. Proteins placed by automatic annotation (unreviewed entries).

Sub-pathway: D-ribose 5-phosphate from beta-D-ribopyranose
Step 2 of 2: ribokinase (EC 2.7.1.15). Genes: rbsK (SCLAR_v1c04760, A0A2K8KGH9)
  D-ribose + ATP = D-ribose 5-phosphate + ADP + H(+) [RHEA:13697]
